A KEGG organism pathway
Organism: Pseudonocardia broussonetiae (Prokaryotes > Bacteria > Actinomycetota > Pseudonocardia)
The steps and any description are KEGG's general ones. This genome's genes are matched to them by orthology.

[Reaction sequence 1 (genes listed for only part of it)]
1) Catechol => 2-Hydroxymuconate semialdehyde. Catechol + Oxygen <=> 2-Hydroxymuconate semialdehyde (R00816, EC 1.13.11.2). Catalysed by catechol 2,3-dioxygenase: HOP40_31725, HOP40_31730; catechol 2,3-dioxygenase: HOP40_17690.
2) 2-Hydroxymuconate semialdehyde => 2-Hydroxymuconate. 2-Hydroxymuconate semialdehyde + NAD+ + H2O <=> 2-Hydroxymuconate + NADH + H+ (R02762, EC 1.2.1.85). Catalysed by aminomuconate-semialdehyde/2-hydroxymuconate-6-semialdehyde dehydrogenase: HOP40_31850.
3) 2-Hydroxymuconate <=> gamma-Oxalocrotonate (R03966, EC 5.3.2.6). Catalysed by 4-oxalocrotonate tautomerase: HOP40_29345, HOP40_31755.
4) gamma-Oxalocrotonate => 2-Hydroxy-2,4-pentadienoate. gamma-Oxalocrotonate <=> 2-Hydroxy-2,4-pentadienoate + CO2 (R02602, EC 4.1.1.77). Catalysed by 2-oxo-3-hexenedioate decarboxylase: HOP40_26620, HOP40_31750.
  Alternative to steps 2-4: 2-Hydroxymuconate semialdehyde => 2-Hydroxy-2,4-pentadienoate. 2-Hydroxy-2,4-pentadienoate + Formate <=> 2-Hydroxymuconate semialdehyde + H2O (R02604, EC 3.7.1.9). Catalysed by 2-hydroxymuconate-semialdehyde hydrolase: HOP40_26765.
5) 2-Hydroxy-2,4-pentadienoate => 4-Hydroxy-2-oxopentanoate. 2-Hydroxy-2,4-pentadienoate + H2O <=> 4-Hydroxy-2-oxopentanoate (R02601, EC 4.2.1.80). Catalysed by 2-keto-4-pentenoate hydratase: HOP40_26625, HOP40_31215, HOP40_31745.
6) 4-Hydroxy-2-oxopentanoate => Pyruvate + Acetaldehyde. Acetaldehyde + Pyruvate <=> 4-Hydroxy-2-oxopentanoate (R00750, EC 4.1.3.39). Catalysed by 4-hydroxy 2-oxovalerate aldolase: dmpG (HOP40_31855).
7) Acetaldehyde <=> Acetyl-CoA. Acetaldehyde + CoA + NAD+ <=> Acetyl-CoA + NADH + H+ (R00228, EC 1.2.1.10). Catalysed by acetaldehyde dehydrogenase: HOP40_31860.
8) New starting compound: 4-Methylcatechol => 2-Hydroxy-5-methyl-cis,cis-muconic semialdehyde. 4-Methylcatechol + Oxygen <=> 2-Hydroxy-5-methyl-cis,cis-muconic semialdehyde (R05295, EC 1.13.11.2). Catalysed by catechol 2,3-dioxygenase: HOP40_31725, HOP40_31730; catechol 2,3-dioxygenase: HOP40_17690.
9) 2-Hydroxy-5-methyl-cis,cis-muconic semialdehyde => 2-Hydroxy-5-methyl-cis,cis-muconate. 2-Hydroxy-5-methyl-cis,cis-muconic semialdehyde + NAD+ + H2O <=> 2-Hydroxy-5-methyl-cis,cis-muconate + NADH + H+ (R05353, EC 1.2.1.85). Catalysed by aminomuconate-semialdehyde/2-hydroxymuconate-6-semialdehyde dehydrogenase: HOP40_31850.
10) 2-Hydroxy-5-methyl-cis,cis-muconate <=> 2-Oxo-5-methyl-cis-muconate (R05389, EC 5.3.2.6). Catalysed by 4-oxalocrotonate tautomerase: HOP40_29345, HOP40_31755.
11) 2-Oxo-5-methyl-cis-muconate => 2-Hydroxy-cis-hex-2,4-dienoate. 2-Oxo-5-methyl-cis-muconate <=> 2-Hydroxy-cis-hex-2,4-dienoate + CO2 (R05374, EC 4.1.1.77). Catalysed by 2-oxo-3-hexenedioate decarboxylase: HOP40_26620, HOP40_31750.
  Alternative to steps 9-11: 2-Hydroxy-5-methyl-cis,cis-muconic semialdehyde => 2-Hydroxy-cis-hex-2,4-dienoate. 2-Hydroxy-5-methyl-cis,cis-muconic semialdehyde + H2O <=> Formate + 2-Hydroxy-cis-hex-2,4-dienoate (R05865, EC 3.7.1.9). Catalysed by 2-hydroxymuconate-semialdehyde hydrolase: HOP40_26765.
12) 2-Hydroxy-cis-hex-2,4-dienoate => 4-Hydroxy-2-oxohexanoic acid. Reaction R05864. No gene is listed for this step.
13) 4-Hydroxy-2-oxohexanoic acid => Pyruvate + Propanal. Reaction R05298. No gene is listed for this step.
14) Propanal => Propanoyl-CoA. Reaction R09097. No gene is listed for this step.

[Further reactions]
  2-Hydroxycyclohexane-1-carbonyl-CoA => 2-Oxocyclohexane-1-carbonyl-CoA. 2-Hydroxycyclohexane-1-carbonyl-CoA + NAD+ <=> 2-Oxocyclohexane-1-carbonyl-CoA + NADH + H+ (R05582, EC 1.1.1.-). Catalysed by 2-hydroxycyclohexanecarboxyl-CoA dehydrogenase: HOP40_18060, HOP40_22630, HOP40_32715.
  2-Oxocyclohexane-1-carbonyl-CoA => Pimeloyl-CoA. 2-Oxocyclohexane-1-carbonyl-CoA + H2O <=> Pimeloyl-CoA (R05592, EC 3.1.2.-). Catalysed by 2-ketocyclohexanecarboxyl-CoA hydrolase: HOP40_22650, HOP40_31115.
  2-Oxo-2,3-dihydrofuran-5-acetate => 3-Oxoadipate. 2-Oxo-2,3-dihydrofuran-5-acetate + H2O <=> 3-Oxoadipate (R02991, EC 3.1.1.24). Catalysed by 3-oxoadipate enol-lactonase: pcaD (HOP40_09480).
  Cyclohexane-1-carboxylate => trans-4-Hydroxycyclohexanecarboxylate. Cyclohexane-1-carboxylate + 2 Reduced ferredoxin + Oxygen + 2 H+ <=> trans-4-Hydroxycyclohexanecarboxylate + 2 Oxidized ferredoxin + H2O (R13327, EC 1.14.15.40). Catalysed by 3-phenylpropionate/trans-cinnamate dioxygenase ferredoxin reductase component: HOP40_09895, HOP40_21810, HOP40_32640; ferredoxin, 2Fe-2S: HOP40_09900, HOP40_21805.
  Benzene-1,2,4-triol => 3-Hydroxy-cis,cis-muconate. Benzene-1,2,4-triol + Oxygen <=> 3-Hydroxy-cis,cis-muconate (R04061, EC 1.13.11.37). Catalysed by hydroxyquinol 1,2-dioxygenase: HOP40_28665, HOP40_31480, HOP40_32530.
  2-Maleylacetate => 3-Oxoadipate. 3-Oxoadipate + NAD+ <=> 2-Maleylacetate + NADH + H+ (R02988, EC 1.3.1.32). Catalysed by maleylacetate reductase: HOP40_04505.
  3-Oxoadipyl-CoA => Succinyl-CoA + Acetyl-CoA. Succinyl-CoA + Acetyl-CoA <=> CoA + 3-Oxoadipyl-CoA (R00829, EC 2.3.1.16). Catalysed by acetyl-CoA acyltransferase: HOP40_00870, HOP40_01345, HOP40_21555, HOP40_31165, HOP40_32365.
  2-Maleylacetate => 3-Oxoadipate. 3-Oxoadipate + NADP+ <=> 2-Maleylacetate + NADPH + H+ (R02989, EC 1.3.1.32). Catalysed by maleylacetate reductase: HOP40_04505.
  3,4-Dihydroxybenzoate => 3-Carboxy-cis,cis-muconate. 3,4-Dihydroxybenzoate + Oxygen <=> 3-Carboxy-cis,cis-muconate (R01631, EC 1.13.11.3). Catalysed by protocatechuate 3,4-dioxygenase, alpha subunit: pcaG (HOP40_01500); protocatechuate 3,4-dioxygenase, beta subunit: pcaH (HOP40_01505).
  3-Carboxy-cis,cis-muconate => 2-Carboxy-2,5-dihydro-5-oxofuran-2-acetate. 2-Carboxy-2,5-dihydro-5-oxofuran-2-acetate <=> 3-Carboxy-cis,cis-muconate (R03307, EC 5.5.1.2). Catalysed by 3-carboxy-cis,cis-muconate cycloisomerase: HOP40_18790.
  2-Carboxy-2,5-dihydro-5-oxofuran-2-acetate <=> 2-Oxo-2,3-dihydrofuran-5-acetate. 2-Carboxy-2,5-dihydro-5-oxofuran-2-acetate <=> 2-Oxo-2,3-dihydrofuran-5-acetate + CO2 (R03470, EC 4.1.1.44). Catalysed by 4-carboxymuconolactone decarboxylase: HOP40_01740, HOP40_12680, HOP40_21660, HOP40_21775, HOP40_21790.
  Parapyruvate => Pyruvate. Parapyruvate <=> 2 Pyruvate (R00008, EC 4.1.3.17). Catalysed by 4-hydroxy-4-methyl-2-oxoglutarate aldolase: HOP40_24980, HOP40_29560.
  4-Hydroxybenzoate <=> 3,4-Dihydroxybenzoate. 4-Hydroxybenzoate + Oxygen + NADPH + H+ <=> 3,4-Dihydroxybenzoate + NADP+ + H2O (R01298, EC 1.14.13.2). Catalysed by p-hydroxybenzoate 3-monooxygenase: HOP40_01510, HOP40_32895.
  Benzoyl-CoA => 2,3-Epoxy-2,3-dihydrobenzoyl-CoA. Benzoyl-CoA + NADPH + H+ + Oxygen <=> 2,3-Epoxy-2,3-dihydrobenzoyl-CoA + NADP+ + H2O (R09555, EC 1.14.13.208). Catalysed by benzoyl-CoA 2,3-epoxidase subunit B: boxB (HOP40_01905).
  2,3-Epoxy-2,3-dihydrobenzoyl-CoA => 3,4-Didehydroadipyl-CoA semialdehyde. 2,3-Epoxy-2,3-dihydrobenzoyl-CoA + 2 H2O <=> 3,4-Didehydroadipyl-CoA semialdehyde + Formate (R09556, EC 4.1.2.44). Catalysed by benzoyl-CoA-dihydrodiol lyase: HOP40_01900.
  3-Hydroxypimeloyl-CoA => 3-Oxopimeloyl-CoA. 3-Hydroxypimeloyl-CoA + NAD+ <=> 3-Oxopimeloyl-CoA + NADH + H+ (R05305, EC 1.1.1.35). Catalysed by 3-hydroxyacyl-CoA dehydrogenase / enoyl-CoA hydratase / 3-hydroxybutyryl-CoA epimerase: HOP40_04560.
  3-Oxopimeloyl-CoA => Glutaryl-CoA. 3-Oxopimeloyl-CoA + CoA <=> Glutaryl-CoA + Acetyl-CoA (R05586, EC 2.3.1.16). Catalysed by acetyl-CoA acyltransferase: HOP40_00870, HOP40_01345, HOP40_21555, HOP40_31165, HOP40_32365.
  Glutaryl-CoA => Crotonoyl-CoA. Glutaryl-CoA + Electron-transferring flavoprotein <=> Crotonoyl-CoA + Reduced electron-transferring flavoprotein + CO2 (R02488, EC 1.3.8.6). Catalysed by glutaryl-CoA dehydrogenase: HOP40_05175, HOP40_25540, HOP40_27465.
  Crotonoyl-CoA => (S)-3-Hydroxybutanoyl-CoA. (S)-3-Hydroxybutanoyl-CoA <=> Crotonoyl-CoA + H2O (R03026, EC 4.2.1.17). Catalysed by enoyl-CoA hydratase: HOP40_11670, HOP40_14750, HOP40_33235, HOP40_33335; 3-hydroxyacyl-CoA dehydrogenase / enoyl-CoA hydratase / 3-hydroxybutyryl-CoA epimerase: HOP40_04560.
  (S)-3-Hydroxybutanoyl-CoA => Acetoacetyl-CoA. (S)-3-Hydroxybutanoyl-CoA + NADP+ <=> Acetoacetyl-CoA + NADPH + H+ (R01976, EC 1.1.1.157). Catalysed by 3-hydroxybutyryl-CoA dehydrogenase: HOP40_14610.
  Acetoacetyl-CoA => Acetyl-CoA. 2 Acetyl-CoA <=> CoA + Acetoacetyl-CoA (R00238, EC 2.3.1.16, 2.3.1.9). Catalysed by acetyl-CoA C-acetyltransferase: HOP40_00215, HOP40_03585, HOP40_04565, HOP40_08190, HOP40_08380, HOP40_14635, HOP40_32300; acetyl-CoA acyltransferase: HOP40_00870, HOP40_01345, HOP40_21555, HOP40_31165, HOP40_32365.
  4-Methoxybenzoate => 4-Hydroxybenzoate. 4-Methoxybenzoate + Reduced acceptor + Oxygen <=> 4-Hydroxybenzoate + Formaldehyde + Acceptor + H2O (R01306, EC 1.14.99.15). Catalysed by 4-methoxybenzoate monooxygenase (O-demethylating): HOP40_06445, HOP40_08630, HOP40_32540.
  2,3-Dihydroxybenzoate => Catechol. 2,3-Dihydroxybenzoate <=> Catechol + CO2 (R00821, EC 4.1.1.46). Catalysed by 2,3-dihydroxybenzoate decarboxylase: HOP40_28660.
  2,3-Dihydroxybenzoate => 3-Carboxy-2-hydroxymuconate semialdehyde. 2,3-Dihydroxybenzoate + Oxygen <=> 3-Carboxy-2-hydroxymuconate semialdehyde (R01507, EC 1.13.11.14). Catalysed by 2,3-dihydroxy-p-cumate/2,3-dihydroxybenzoate 3,4-dioxygenase: HOP40_19595.
  3-Carboxy-2-hydroxymuconate semialdehyde => 2-Hydroxymuconate semialdehyde. 2-Hydroxymuconate semialdehyde + CO2 <=> 3-Carboxy-2-hydroxymuconate semialdehyde (R02763, EC 4.1.1.-). Catalysed by HCOMODA/2-hydroxy-3-carboxy-muconic semialdehyde decarboxylase: HOP40_19590.
  3-Hydroxybenzoate => 2,5-Dihydroxybenzoate. 3-Hydroxybenzoate + Oxygen + NADH + H+ <=> 2,5-Dihydroxybenzoate + NAD+ + H2O (R02589, EC 1.14.13.24). Catalysed by 3-hydroxybenzoate 6-monooxygenase: HOP40_17610, HOP40_21870, HOP40_26515.
  (1E)-4-Oxobut-1-ene-1,2,4-tricarboxylate => 4-Carboxy-4-hydroxy-2-oxoadipate. 4-Carboxy-4-hydroxy-2-oxoadipate <=> (1E)-4-Oxobut-1-ene-1,2,4-tricarboxylate + H2O (R04478, EC 4.2.1.83). Catalysed by 4-oxalmesaconate hydratase: HOP40_29575.
  4-Carboxy-4-hydroxy-2-oxoadipate <=> Oxaloacetate + Pyruvate (R00350, EC 4.1.3.17). Catalysed by 4-hydroxy-4-methyl-2-oxoglutarate aldolase: HOP40_24980, HOP40_29560.
  3-Sulfocatechol => 2-Hydroxymuconate. 3-Sulfocatechol + Oxygen + H2O <=> 2-Hydroxymuconate + Sulfite (R07795, EC 1.13.11.2). Catalysed by catechol 2,3-dioxygenase: HOP40_31725, HOP40_31730; catechol 2,3-dioxygenase: HOP40_17690.

[Other genes on the map]
  HOP40_32310: CoA transferase subunit

This pathway is Benzoate degradation - Pseudonocardia broussonetiae.
KEGG pathway pbro00362
Class: Metabolism > Xenobiotics biodegradation and metabolism

[Modules complete in this genome]
  Catechol meta-cleavage, catechol => acetyl-CoA / 4-methylcatechol => propanoyl-CoA (M00569)
